Pathway: Amino sugar and nucleotide sugar metabolism - Vescimonas fastidiosa
KEGG pathway vfa00520
Organism: Vescimonas fastidiosa (Prokaryotes > Bacteria > Clostridia > Vescimonas)
Projected from a reference pathway through KEGG orthologs, so not all of it need apply to this organism.
Class: Metabolism > Glycan biosynthesis and metabolism

UDP-MurNAc biosynthesis, Fru-6P => UDP-MurNAc (module M00995, partly present):
(1) D-Fructose 6-phosphate => D-Glucosamine 6-phosphate. L-Glutamine + D-Fructose 6-phosphate <=> L-Glutamate + D-Glucosamine 6-phosphate (R00768, EC 2.6.1.16). Catalysed by glutamine---fructose-6-phosphate transaminase (isomerizing): glmS (MM35RIKEN_01670).
(2) D-Glucosamine 6-phosphate <=> alpha-D-Glucosamine 1-phosphate. alpha-D-Glucosamine 1-phosphate <=> D-Glucosamine 6-phosphate (R02060, EC 5.4.2.10). Catalysed by phosphoglucosamine mutase: glmM (MM35RIKEN_06530).
(3) alpha-D-Glucosamine 1-phosphate => N-Acetyl-alpha-D-glucosamine 1-phosphate. Acetyl-CoA + alpha-D-Glucosamine 1-phosphate <=> CoA + N-Acetyl-alpha-D-glucosamine 1-phosphate (R05332, EC 2.3.1.157). Catalysed by glucosamine-1-phosphate N-acetyltransferase: MM35RIKEN_21300.
(4) N-Acetyl-alpha-D-glucosamine 1-phosphate => UDP-N-acetyl-alpha-D-glucosamine. Reaction R00416. No gene is listed for this step.
(5) UDP-N-acetyl-alpha-D-glucosamine => UDP-N-acetyl-3-(1-carboxyvinyl)-D-glucosamine. Phosphoenolpyruvate + UDP-N-acetyl-alpha-D-glucosamine <=> UDP-N-acetyl-3-(1-carboxyvinyl)-D-glucosamine + Orthophosphate (R00660, EC 2.5.1.7). Catalysed by UDP-N-acetylglucosamine 1-carboxyvinyltransferase: murAB (MM35RIKEN_00460), murA (MM35RIKEN_01050).
(6) UDP-N-acetyl-3-(1-carboxyvinyl)-D-glucosamine => UDP-N-acetylmuramate. UDP-N-acetylmuramate + NAD+ <=> UDP-N-acetyl-3-(1-carboxyvinyl)-D-glucosamine + NADH + H+ (R03191, EC 1.3.1.98). Catalysed by UDP-N-acetylmuramate dehydrogenase: murB (MM35RIKEN_05810). Alternatively: UDP-N-acetylmuramate + NADP+ <=> UDP-N-acetyl-3-(1-carboxyvinyl)-D-glucosamine + NADPH + H+ (R03192, EC 1.3.1.98). Catalysed by UDP-N-acetylmuramate dehydrogenase: murB.

UDP-Glc biosynthesis, Glc => UDP-Glc (module M00549, partly present):
(1) alpha-D-Glucose => alpha-D-Glucose 6-phosphate. ATP + alpha-D-Glucose <=> ADP + alpha-D-Glucose 6-phosphate (R01786, EC 2.7.1.2). Catalysed by glucokinase: MM35RIKEN_05800, MM35RIKEN_17090.
(2) alpha-D-Glucose 6-phosphate <=> D-Glucose 1-phosphate. D-Glucose 1-phosphate <=> alpha-D-Glucose 6-phosphate (R00959, EC 5.4.2.2). Catalysed by phosphoglucomutase: pgm2 (MM35RIKEN_00420).
(3) D-Glucose 1-phosphate <=> UDP-glucose. Reaction R00289. No gene is listed for this step.

Further reactions:
* Chitobiose => N-Acetyl-D-glucosamine. Chitobiose + H2O <=> 2 N-Acetyl-D-glucosamine (R00022, EC 3.2.1.52). Catalysed by hexosaminidase: MM35RIKEN_03560.
* alpha-D-Glucose 6-phosphate <=> beta-D-Fructose 6-phosphate (R02740, EC 5.3.1.9). Catalysed by glucose-6-phosphate isomerase: pgi (MM35RIKEN_19810).
* alpha-D-Glucose 6-phosphate <=> D-Fructose 6-phosphate (R13199, EC 5.3.1.9). Catalysed by glucose-6-phosphate isomerase: pgi.
* D-Glucose 1-phosphate <=> ADP-glucose. ATP + D-Glucose 1-phosphate <=> Diphosphate + ADP-glucose (R00948, EC 2.7.7.27). Catalysed by glucose-1-phosphate adenylyltransferase: MM35RIKEN_10990, glgC (MM35RIKEN_11000).
